Gluconeogenesis in Thermohalobaculum xanthum

Class: Carbohydrate biosynthesis. Proteins placed by automatic annotation (unreviewed entries).

Member: pyruvate, water dikinase (EC 2.7.9.2). Genes: ppsA (H0I76_03810, A0A8J7M4J6)
  pyruvate + ATP + H2O = phosphoenolpyruvate + AMP + phosphate + 2 H(+) [RHEA:11364]
Member: glucose-6-phosphate isomerase (EC 5.3.1.9). Genes: pgi (H0I76_10945, A0A8J7M704)
  alpha-D-glucose 6-phosphate = beta-D-fructose 6-phosphate [RHEA:11816]
Member: triose-phosphate isomerase (EC 5.3.1.1). Genes: tpiA (H0I76_02230, A0A8J7M4S6)
  D-glyceraldehyde 3-phosphate = dihydroxyacetone phosphate [RHEA:18585]
Member: phosphoenolpyruvate carboxykinase (ATP) (EC 4.1.1.49). Genes: pckA (H0I76_12815, A0A8J7M9S8)
  oxaloacetate + ATP = phosphoenolpyruvate + ADP + CO2 [RHEA:18617]
Member: pyruvate carboxylase (EC 6.4.1.1). Genes: H0I76_17210 (A0A8J7SJF5)
  hydrogencarbonate + pyruvate + ATP = oxaloacetate + ADP + phosphate + H(+) [RHEA:20844]
